Organism: Salvia bowleyana
Source: MapMan bin assignment (PLAZA 5.0)

Adaptor (1):
SalBow6G2421

Deubiquinating protease (1):
SalBow2G3164

Deglycosylating peptide:N-glycanase (2):
SalBow4G0205, SalBow4G0458

MapMan bin: Protein homeostasis > ubiquitin-proteasome system > membrane-associated protein degradation > ER-associated protein degradation (ERAD) > substrate processing
Identifier: 19.2.4.2.3
Parent bin: Protein homeostasis > ubiquitin-proteasome system > membrane-associated protein degradation > ER-associated protein degradation (ERAD)
Child terms with annotated genes: Protein homeostasis > ubiquitin-proteasome system > membrane-associated protein degradation > ER-associated protein degradation (ERAD) > substrate processing > ubiquitin-binding adaptor (UFD3) (1); Protein homeostasis > ubiquitin-proteasome system > membrane-associated protein degradation > ER-associated protein degradation (ERAD) > substrate processing > deubiquinating protease (OTU1) (1); Protein homeostasis > ubiquitin-proteasome system > membrane-associated protein degradation > ER-associated protein degradation (ERAD) > substrate processing > deglycosylating peptide:N-glycanase (PNG1) (2)
